Fatty acid beta-oxidation in Pantoea cypripedii

Class: Lipid metabolism. Proteins placed by automatic annotation (unreviewed entries).

Member: long-chain-acyl-CoA dehydrogenase (EC 1.3.8.8); medium-chain acyl-CoA dehydrogenase (EC 1.3.8.7). Genes: fadE (HA50_04180, A0A1X1ERF4)
  a long-chain 2,3-saturated fatty acyl-CoA + oxidized [electron-transfer flavoprotein] + H(+) = a long-chain (2E)-enoyl-CoA + reduced [electron-transfer flavoprotein] [RHEA:17721]
  a medium-chain 2,3-saturated fatty acyl-CoA + oxidized [electron-transfer flavoprotein] + H(+) = a medium-chain (2E)-enoyl-CoA + reduced [electron-transfer flavoprotein] [RHEA:14477]
Member: acetyl-CoA C-acyltransferase (EC 2.3.1.16). Genes: fadI (HA50_13675, A0A1X1EWD3), fadA (HA50_00775, A0A1X1F0L2)
  an acyl-CoA + acetyl-CoA = a 3-oxoacyl-CoA + CoA [RHEA:21564]
Member: 3-hydroxyacyl-CoA dehydrogenase (EC 1.1.1.35). Genes: HA50_00780 (A0A1X1EPL8), HA50_13670 (A0A1X1EX37)
  a (3S)-3-hydroxyacyl-CoA + NAD(+) = a 3-oxoacyl-CoA + NADH + H(+) [RHEA:22432]
